Amplification of signal from unattached kinetochores via a MAD2 inhibitory signal

Organism: Rattus norvegicus
Source: Reactome R-RNO-141444

Inferred computationally, by protein orthology, from the curated human pathway; names of forms and residue numbers follow that pathway's proteins.

Parent pathway: Amplification of signal from the kinetochores

References, PMID: 14593737

Steps in order:

Step 1. Mad1 binds kinetochore
Inputs: Kinetochore + MAD1L1
Outputs: Mad1:kinetochore complex
Location: cytosol
Where:
  Kinetochore = complex of KIF18A, Dynein complex, KIF2B, CCAN network, MAPRE1, CDC20, Pafah1b1, CENPE, Nup107-160 complex, CENPF, KIF2C, KIF2A, RANGAP1, Mitotic checkpoint complex, BUB1, SKA1, NDE1, TAOK1, B2RZ23, AHCTF1, RZZ complex, RCC2, PP2A, CLIP1, INCENP, CLASP1, NDEL1, B9D2, KMN network, PLK1, MAD1L1, Sgo1, Chromosome passenger complex, SPDL1, PPP1CC, RPS27, ERCC6L, NUDC, Homologues of SKA2, Sgo2, CKAP5, XPO1, CLASP2, RANBP2
  Dynein complex = complex of 2 DLCs, DHC dimer, 2 DLIs, 2 DICs
  DLCs = any of DYNLL1, DYNLL2
  DHC dimer = complex of 2 Dync1h1
  DLIs = any of Dync1li2, Dync1li1
  DICs = any of Dync1i1, Dync1i2
  CCAN network = complex of CENP-(H,I, K) complex, CENPL, CENPM, CENPT, CENP-O complex, Cenpc, CENPN, Ghost homologue of APITD1
  CENP-(H,I, K) complex = complex of CENPK, CENPI, CENPH
  CENP-O complex = complex of CENPP, CENPO, Cenpu, CENPQ, Itgb3bp
  Nup107-160 complex = complex of NUP85, NUP160, NUP107, NUP133, NUP37, SEC13, NUP43, Ghost homologue of SEH1L-1, NUP98-5
  Mitotic checkpoint complex = complex of MAD2L1, BUB1B, CDC20, Ghost homologue of BUB3
  RZZ complex = complex of ZWILCH, KNTC1, ZW10
  PP2A = complex of PP2A-subunit A, PP2A regulatory subunit B56, PP2A-catalytic subunit C
  PP2A-subunit A = any of Ppp2r1a, Ppp2r1b
  PP2A regulatory subunit B56 = any of Ppp2r5a, Ppp2r5b, PPP2R5D, PPP2R5C homologue D4A1A5, PPP2R5E
  PP2A-catalytic subunit C = any of PPP2CA, PPP2CB
  KMN network = complex of KNL1:ZWINT, Mis12 complex, NDC80 complex
  KNL1:ZWINT = complex of KNL1, ZWINT
  Mis12 complex = complex of MIS12, A0A8I6ADJ6, PMF1, F1M3N2
  NDC80 complex = complex of SPC25, SPC24, NDC80, NUF2
  Chromosome passenger complex = complex of INCENP, AURKB, BIRC5, CDCA8
  Homologues of SKA2 = any of Ska2l1, SKA2
  Mad1:kinetochore complex = complex of Kinetochore, MAD1L1
References, PMID: 11181178
Next: step 2

Step 2. MAD2 associates with the Mad1 kinetochore complex
Inputs: MAD2L1 + Mad1:kinetochore complex
Outputs: Kinetochore:Mad1:MAD2 Complex
Location: cytosol
Where:
  Kinetochore:Mad1:MAD2 Complex = complex of MAD2L1, Mad1:kinetochore complex
References, PMID: 11181178
Next: step 3

Step 3. MAD2 converted to an inhibitory state via interaction with Mad1
Inputs: Kinetochore:Mad1:MAD2 Complex
Outputs: Kinetochore:Mad1:MAD2 Complex
Location: cytosol
References, PMID: 11804586
Next: step 4

Step 4. Release of activated MAD2 from kinetochores
Inputs: Kinetochore:Mad1:MAD2 Complex
Outputs: MAD2L1 + Mad1:kinetochore complex
Location: cytosol
References, PMID: 12006501
Leads on, in another pathway, to: Inactivation of APC/C via CDC20 sequestration (in Inhibition of the proteolytic activity of APC/C required for the onset of anaphase by mitotic spindle checkpoint components); Inactivation of APC/C via direct inhibition of the APC/C complex

Members (92): A0A8I6ADJ6, Ahctf1, Aurkb, B2RZ23, B9d2, Birc5, Bub1, Bub1b, Cdc20, Cdca8, Cenpc, Cenpe, Cenpf, Cenph, Cenpi, Cenpk, Cenpl, Cenpm, Cenpn, Cenpo, Cenpp, Cenpq, Cenpt, Cenpu, Ckap5, Clasp1, Clasp2, Clip1, D4A1A5, Dync1h1, Dync1i1, Dync1i2, Dync1li1, Dync1li2, Dynll1, Dynll2, Ercc6l, F1M3N2, Incenp, Itgb3bp, Kif18a, Kif2a, Kif2b, Kif2c, Knl1, Kntc1, Mad1l1, Mad2l1, Mapre1, Mis12, Ndc80, Nde1, Ndel1, Nudc, Nuf2, Nup107, Nup133, Nup160, Nup37, Nup43, Nup85, Nup98, Pafah1b1, Plk1, Pmf1, Ppp1cc, Ppp2ca, Ppp2cb, Ppp2r1a, Ppp2r1b, Ppp2r5a, Ppp2r5b, Ppp2r5d, Ppp2r5e, Ranbp2, Rangap1, Rcc2, Rps27, Sec13, Sgo1, Sgo2, Ska1, Ska2, Ska2l1, Spc24, Spc25, Spdl1, Taok1, Xpo1, Zw10, Zwilch, Zwint